A KEGG organism pathway
Organism: Bradyrhizobium brasilense CB627 (Prokaryotes > Bacteria > Alphaproteobacteria > Bradyrhizobium)
Derived from the reference map by orthology, which does not show that the pathway is active here.

[Reactions]
  Perillyl aldehyde => Perillic acid. Perillyl aldehyde + H2O + NAD+ <=> Perillic acid + NADH + H+ (R06366, EC 1.2.1.3). Catalysed by aldehyde dehydrogenase (NAD+): QA636_31260, QA636_31330, QA636_32960, QA636_34970, QA636_37740.
  (R)-Limonene => Limonene-1,2-epoxide. (R)-Limonene + NADH + Oxygen + H+ <=> Limonene-1,2-epoxide + NAD+ + H2O (R06398, EC 1.14.13.107). Catalysed by limonene 1,2-monooxygenase: QA636_42310.
  (S)-Limonene => (4S)-Limonene-1,2-epoxide. (S)-Limonene + NADH + H+ + Oxygen <=> (4S)-Limonene-1,2-epoxide + NAD+ + H2O (R09385, EC 1.14.13.107). Catalysed by limonene 1,2-monooxygenase: QA636_42310.
  (S)-Limonene => (4S)-Limonene-1,2-epoxide. (S)-Limonene + NADPH + Oxygen + H+ <=> (4S)-Limonene-1,2-epoxide + NADP+ + H2O (R09389, EC 1.14.13.107). Catalysed by limonene 1,2-monooxygenase: QA636_42310.
  (R)-Limonene => Limonene-1,2-epoxide. (R)-Limonene + NADPH + Oxygen + H+ <=> Limonene-1,2-epoxide + NADP+ + H2O (R09393, EC 1.14.13.107). Catalysed by limonene 1,2-monooxygenase: QA636_42310.

This pathway is Limonene and pinene degradation - Bradyrhizobium brasilense CB627.
KEGG pathway bbra00903
Class: Metabolism > Metabolism of terpenoids and polyketides
